MapMan bin: Amino acid metabolism > biosynthesis > glutamate family
Species: Actinidia chinensis
Database: MapMan bin assignment (PLAZA 5.0)
Identifier: 4.1.1
Parent bin: Amino acid metabolism > biosynthesis
Child terms with annotated genes: Amino acid metabolism > biosynthesis > glutamate family > glutamate-derived amino acids (29); Amino acid metabolism > biosynthesis > glutamate family > histidine (15); Amino acid metabolism > biosynthesis > glutamate family > arginine and ornithine transporter (1)

Amino acid metabolism > biosynthesis > glutamate family > glutamate-derived amino acids (29):
Actinidia09819, Actinidia06664, Actinidia13128, Actinidia05298, Actinidia05329, Actinidia03569, Actinidia01593, Actinidia10274, Actinidia32841, Actinidia25960, Actinidia28173, Actinidia29814, Actinidia03749, Actinidia25590, Actinidia16425, Actinidia37483, Actinidia33569, Actinidia13127, Actinidia13892, Actinidia17880, Actinidia39586, Actinidia39173, Actinidia24075, Actinidia14156, Actinidia03377,
Actinidia18227, Actinidia17845, Actinidia17846, Actinidia37484

Amino acid metabolism > biosynthesis > glutamate family > histidine (15):
Actinidia00185, Actinidia00549, Actinidia04312, Actinidia05427, Actinidia06117, Actinidia08141, Actinidia10742, Actinidia11178, Actinidia19546, Actinidia34688, Actinidia36959, Actinidia37713, Actinidia39012, Actinidia40147, Actinidia40148

Amino acid metabolism > biosynthesis > glutamate family > arginine and ornithine transporter (1):
- Actinidia07590
